Pathway: Glycine, serine and threonine metabolism - Microbacterium plantarum
KEGG pathway mpln00260
Organism: Microbacterium plantarum (Prokaryotes > Bacteria > Actinomycetota > Microbacterium)
Derived from the reference map by orthology, which does not show that the pathway is active here.
Only part of this genome's gene assignments is listed here.
Class: Metabolism > Amino acid metabolism

## Threonine biosynthesis, aspartate => homoserine => threonine (module M00018, complete in this genome)
(1) L-Aspartate => 4-Phospho-L-aspartate. ATP + L-Aspartate <=> ADP + 4-Phospho-L-aspartate (R00480, EC 2.7.2.4). Catalysed by aspartate kinase: VC184_10795.
(2) 4-Phospho-L-aspartate => L-Aspartate 4-semialdehyde. L-Aspartate 4-semialdehyde + Orthophosphate + NADP+ <=> 4-Phospho-L-aspartate + NADPH + H+ (R02291, EC 1.2.1.11). Catalysed by aspartate-semialdehyde dehydrogenase: VC184_10775.
(3) L-Aspartate 4-semialdehyde <=> L-Homoserine. L-Homoserine + NAD+ <=> L-Aspartate 4-semialdehyde + NADH + H+ (R01773, EC 1.1.1.3). Catalysed by homoserine dehydrogenase: VC184_11190. Alternatively: L-Homoserine + NADP+ <=> L-Aspartate 4-semialdehyde + NADPH + H+ (R01775, EC 1.1.1.3). Catalysed by homoserine dehydrogenase: VC184_11190.
(4) L-Homoserine => O-Phospho-L-homoserine. ATP + L-Homoserine <=> ADP + O-Phospho-L-homoserine (R01771, EC 2.7.1.39). Catalysed by homoserine kinase: thrB (VC184_11180).
(5) O-Phospho-L-homoserine => L-Threonine. O-Phospho-L-homoserine + H2O <=> L-Threonine + Orthophosphate (R01466, EC 4.2.3.1). Catalysed by threonine synthase: thrC (VC184_10790), thrC (VC184_11185).

## Serine biosynthesis, glycerate-3P => serine (module M00020, complete in this genome)
(1) 3-Phospho-D-glycerate <=> 3-Phosphonooxypyruvate. 3-Phospho-D-glycerate + NAD+ <=> 3-Phosphonooxypyruvate + NADH + H+ (R01513, EC 1.1.1.95). Catalysed by D-3-phosphoglycerate dehydrogenase / 2-oxoglutarate reductase: serA (VC184_06770).
(2) 3-Phosphonooxypyruvate <=> O-Phospho-L-serine. O-Phospho-L-serine + 2-Oxoglutarate <=> 3-Phosphonooxypyruvate + L-Glutamate (R04173, EC 2.6.1.52). Catalysed by phosphoserine aminotransferase: serC (VC184_10055).
(3) O-Phospho-L-serine => L-Serine. O-Phospho-L-serine + H2O <=> L-Serine + Orthophosphate (R00582, EC 3.1.3.3). Catalysed by phosphoserine phosphatase: serB (VC184_05805).

## Glycine cleavage system (module M00621, complete in this genome)
(1) Glycine + Lipoylprotein <=> [Protein]-S8-aminomethyldihydrolipoyllysine + CO2 (R03425, EC 1.4.4.2). Catalysed by glycine cleavage system P protein (glycine dehydrogenase): gcvP (VC184_08410).
(2) [Protein]-S8-aminomethyldihydrolipoyllysine + Tetrahydrofolate <=> Dihydrolipoylprotein + 5,10-Methylenetetrahydrofolate + Ammonia (R04125, EC 2.1.2.10). Catalysed by glycine cleavage system T protein (aminomethyltransferase): gcvT (VC184_08420).
(3) Dihydrolipoylprotein => Lipoylprotein. Dihydrolipoylprotein + NAD+ <=> Lipoylprotein + NADH + H+ (R03815, EC 1.8.1.4). Catalysed by dihydrolipoyl dehydrogenase: lpdA (VC184_05275), lpdA (VC184_06035).
(4) From the substrate of step 2: Glycine + Tetrahydrofolate => Ammonia + 5,10-Methylenetetrahydrofolate. Glycine + Tetrahydrofolate + NAD+ <=> 5,10-Methylenetetrahydrofolate + Ammonia + CO2 + NADH + H+ (R01221, EC 1.4.1.27). Catalysed by glycine cleavage system P protein (glycine dehydrogenase): gcvP; dihydrolipoyl dehydrogenase: lpdA; glycine cleavage system T protein (aminomethyltransferase): gcvT; glycine cleavage system H protein: gcvH (VC184_08415).

## Further reactions
* Glycine <=> L-Serine. 5,10-Methylenetetrahydrofolate + Glycine + H2O <=> Tetrahydrofolate + L-Serine (R00945, EC 2.1.2.1). Catalysed by glycine hydroxymethyltransferase: glyA (VC184_12535).
* L-Serine => Pyruvate. L-Serine <=> Pyruvate + Ammonia (R00220, EC 4.3.1.17, 4.3.1.19). Catalysed by L-serine dehydratase: VC184_03170; threonine dehydratase: ilvA (VC184_08630).
* L-Serine + L-Homocysteine => L-Cystathionine. L-Serine + L-Homocysteine <=> L-Cystathionine + H2O (R01290, EC 4.2.1.22). Catalysed by cystathionine beta-synthase: VC184_03085.
* L-Threonine <=> Glycine. L-Threonine <=> Glycine + Acetaldehyde (R00751, EC 4.1.2.48). Catalysed by threonine aldolase: VC184_14180.
* Glycine <=> L-Allothreonine. L-Allothreonine <=> Glycine + Acetaldehyde (R06171, EC 4.1.2.48). Catalysed by threonine aldolase: VC184_14180.
* L-Threonine => 2-Oxobutanoate. L-Threonine <=> 2-Oxobutanoate + Ammonia (R00996, EC 4.3.1.19). Catalysed by threonine dehydratase: ilvA.
* L-Serine => L-Cysteine. L-Serine + Hydrogen sulfide <=> L-Cysteine + H2O (R00891, EC 4.2.1.22). Catalysed by cystathionine beta-synthase: VC184_03085.
* L-Serine => L-Tryptophan. L-Serine + Indoleglycerol phosphate <=> L-Tryptophan + D-Glyceraldehyde 3-phosphate + H2O (R02722, EC 4.2.1.20). Catalysed by tryptophan synthase alpha chain: trpA (VC184_08020); tryptophan synthase beta chain: trpB (VC184_08025).
* D-Glycerate => 2-Phospho-D-glycerate. D-Glycerate + ATP <=> 2-Phospho-D-glycerate + ADP (R08572, EC 2.7.1.165). Catalysed by glycerate 2-kinase: VC184_02670.
* 2-Phospho-D-glycerate <=> 3-Phospho-D-glycerate (R01518, EC 5.4.2.11). Catalysed by 2,3-bisphosphoglycerate-dependent phosphoglycerate mutase: VC184_10295.

## Modules complete in this genome
* Serine biosynthesis, glycerate-3P => serine (M00020)
* Threonine biosynthesis, aspartate => homoserine => threonine (M00018)
* Glycine cleavage system (M00621)
